Organism: Hymenobacter psychrophilus. Proteins placed by automatic annotation (unreviewed entries).

Sub-pathway: protoheme from protoporphyrin-IX
Step 1 of 1: protoporphyrin ferrochelatase (EC 4.98.1.1); coproporphyrin ferrochelatase (EC 4.99.1.9). Genes: hemH (SAMN04488069_11373, A0A1H3MN03)
  heme b + 2 H(+) = protoporphyrin IX + Fe(2+) [RHEA:22584]
  Fe-coproporphyrin III + 2 H(+) = coproporphyrin III + Fe(2+) [RHEA:49572]

Not placed at a step:
Member: coproporphyrinogen III oxidase (coproporphyrin-forming) (EC 1.3.3.15). Genes: SAMN04488069_10778 (A0A1H3IM77)
  coproporphyrinogen III + 3 O2 = coproporphyrin III + 3 H2O2 [RHEA:43436]

Pathway: protoheme biosynthesis (porphyrin-containing compound metabolism) in Hymenobacter psychrophilus.
